Glycerophospholipid metabolism in Mycobacteroides abscessus ATCC 19977

Class: Membrane lipid metabolism. Proteins placed by automatic annotation (unreviewed entries).

Member: glycerol-3-phosphate dehydrogenase [NAD(P)(+)] (EC 1.1.1.94); glycerol-3-phosphate dehydrogenase (NAD(+)) (EC 1.1.1.8). Genes: gpsA (MAB_3288c, B1MDP5), gpsA (MAB_3915, B1MHA8)
  sn-glycerol 3-phosphate + NAD(+) = dihydroxyacetone phosphate + NADH + H(+) [RHEA:11092]
  sn-glycerol 3-phosphate + NADP(+) = dihydroxyacetone phosphate + NADPH + H(+) [RHEA:11096]
